Znf668
Organism: Mus musculus (translated from human by orthology)
Identifier: Q8K2R5
Protein name: Zinc finger protein 668

Regulation collected from pathway and interaction resources:
1. Foxp3 (Forkhead box protein P3) regulates transcription of Znf668 [HTRIdb; PMID 20554955]